# Lysine biosynthesis - Nonlabens marinus
KEGG pathway nmf00300
Organism: Nonlabens marinus (Prokaryotes > Bacteria > Bacteroidota > Nonlabens)
Projected from a reference pathway through KEGG orthologs, so not all of it need apply to this organism.
Only part of this genome's gene assignments is listed here.
Class: Metabolism > Amino acid metabolism

Lysine biosynthesis, DAP aminotransferase pathway, aspartate => lysine (module M00527, complete in this genome)
(1) L-Aspartate => 4-Phospho-L-aspartate. ATP + L-Aspartate <=> ADP + 4-Phospho-L-aspartate (R00480, EC 2.7.2.4). Catalysed by aspartate kinase: NMS_0458.
(2) 4-Phospho-L-aspartate => L-Aspartate 4-semialdehyde. L-Aspartate 4-semialdehyde + Orthophosphate + NADP+ <=> 4-Phospho-L-aspartate + NADPH + H+ (R02291, EC 1.2.1.11). Catalysed by aspartate-semialdehyde dehydrogenase: NMS_0783.
(3) L-Aspartate 4-semialdehyde => (2S,4S)-4-Hydroxy-2,3,4,5-tetrahydrodipicolinate. L-Aspartate 4-semialdehyde + Pyruvate <=> (2S,4S)-4-Hydroxy-2,3,4,5-tetrahydrodipicolinate + H2O (R10147, EC 4.3.3.7). Catalysed by 4-hydroxy-tetrahydrodipicolinate synthase: NMS_1870.
(4) (2S,4S)-4-Hydroxy-2,3,4,5-tetrahydrodipicolinate => 2,3,4,5-Tetrahydrodipicolinate. 2,3,4,5-Tetrahydrodipicolinate + NAD+ + H2O <=> (2S,4S)-4-Hydroxy-2,3,4,5-tetrahydrodipicolinate + NADH + H+ (R04198, EC 1.17.1.8). Catalysed by 4-hydroxy-tetrahydrodipicolinate reductase: NMS_2411. Alternatively: 2,3,4,5-Tetrahydrodipicolinate + NADP+ + H2O <=> (2S,4S)-4-Hydroxy-2,3,4,5-tetrahydrodipicolinate + NADPH + H+ (R04199, EC 1.17.1.8). Catalysed by 4-hydroxy-tetrahydrodipicolinate reductase: NMS_2411.
(5) 2,3,4,5-Tetrahydrodipicolinate <=> LL-2,6-Diaminoheptanedioate. LL-2,6-Diaminoheptanedioate + 2-Oxoglutarate <=> 2,3,4,5-Tetrahydrodipicolinate + L-Glutamate + H2O (R07613, EC 2.6.1.83). Catalysed by LL-diaminopimelate aminotransferase: NMS_0376.
(6) LL-2,6-Diaminoheptanedioate <=> meso-2,6-Diaminoheptanedioate (R02735, EC 5.1.1.7). Catalysed by diaminopimelate epimerase: NMS_2016.
(7) meso-2,6-Diaminoheptanedioate => L-Lysine. meso-2,6-Diaminoheptanedioate <=> L-Lysine + CO2 (R00451, EC 4.1.1.20). Catalysed by diaminopimelate decarboxylase: NMS_2222.

Lysine biosynthesis, succinyl-DAP pathway, aspartate => lysine (module M00016, partly present)
(1) L-Aspartate => 4-Phospho-L-aspartate. Reaction R00480 (NMS_0458), as in step 1 of module M00527.
(2) 4-Phospho-L-aspartate => L-Aspartate 4-semialdehyde. Reaction R02291 (NMS_0783), as in step 2 of module M00527.
(3) L-Aspartate 4-semialdehyde => (2S,4S)-4-Hydroxy-2,3,4,5-tetrahydrodipicolinate. Reaction R10147 (NMS_1870), as in step 3 of module M00527.
(4) (2S,4S)-4-Hydroxy-2,3,4,5-tetrahydrodipicolinate => 2,3,4,5-Tetrahydrodipicolinate. Reaction R04198 (NMS_2411), as in step 4 of module M00527. Alternatively: Reaction R04199 (NMS_2411), as in step 4 of module M00527.
(5) 2,3,4,5-Tetrahydrodipicolinate => N-Succinyl-2-L-amino-6-oxoheptanedioate. Succinyl-CoA + 2,3,4,5-Tetrahydrodipicolinate + H2O <=> CoA + N-Succinyl-2-L-amino-6-oxoheptanedioate (R04365, EC 2.3.1.117). Catalysed by 2,3,4,5-tetrahydropyridine-2,6-dicarboxylate N-succinyltransferase: NMS_1580.
(6) N-Succinyl-2-L-amino-6-oxoheptanedioate <=> N-Succinyl-LL-2,6-diaminoheptanedioate. N-Succinyl-LL-2,6-diaminoheptanedioate + 2-Oxoglutarate <=> N-Succinyl-2-L-amino-6-oxoheptanedioate + L-Glutamate (R04475, EC 2.6.1.17). Catalysed by acetylornithine/N-succinyldiaminopimelate aminotransferase: NMS_2710.
(7) N-Succinyl-LL-2,6-diaminoheptanedioate => LL-2,6-Diaminoheptanedioate. Reaction R02734.
(8) LL-2,6-Diaminoheptanedioate <=> meso-2,6-Diaminoheptanedioate. Reaction R02735 (NMS_2016), as in step 6 of module M00527.
(9) meso-2,6-Diaminoheptanedioate => L-Lysine. Reaction R00451 (NMS_2222), as in step 7 of module M00527.

Further reactions
meso-2,6-Diaminoheptanedioate => UDP-N-acetylmuramoyl-L-alanyl-gamma-D-glutamyl-meso-2,6-diaminopimelate. ATP + UDP-N-acetylmuramoyl-L-alanyl-D-glutamate + meso-2,6-Diaminoheptanedioate <=> ADP + Orthophosphate + UDP-N-acetylmuramoyl-L-alanyl-gamma-D-glutamyl-meso-2,6-diaminopimelate (R02788, EC 6.3.2.13). Catalysed by UDP-N-acetylmuramoyl-L-alanyl-D-glutamate--2,6-diaminopimelate ligase: NMS_0320.
UDP-N-acetylmuramoyl-L-alanyl-gamma-D-glutamyl-meso-2,6-diaminopimelate => UDP-N-acetylmuramoyl-L-alanyl-D-glutamyl-6-carboxy-L-lysyl-D-alanyl-D-alanine. ATP + UDP-N-acetylmuramoyl-L-alanyl-gamma-D-glutamyl-meso-2,6-diaminopimelate + D-Alanyl-D-alanine <=> ADP + Orthophosphate + UDP-N-acetylmuramoyl-L-alanyl-D-glutamyl-6-carboxy-L-lysyl-D-alanyl-D-alanine (R04617, EC 6.3.2.10). Catalysed by UDP-N-acetylmuramoyl-tripeptide--D-alanyl-D-alanine ligase: NMS_1445.

Modules complete in this genome
Lysine biosynthesis, DAP aminotransferase pathway, aspartate => lysine (M00527)
